Mycolic acid biosynthesis in Actinoplanes awajinensis subsp. mycoplanecinus

Class: Lipid metabolism. Proteins placed by automatic annotation (unreviewed entries).

Member: enoyl-[acyl-carrier-protein] reductase (NADH) (EC 1.3.1.9). Genes: ADL15_05375 (A0A0X3V8V1)
  a 2,3-saturated acyl-[ACP] + NAD(+) = a (2E)-enoyl-[ACP] + NADH + H(+) [RHEA:10240]
